Organism: Xylaria hypoxylon. Proteins placed by automatic annotation (unreviewed entries).

Other members. Genes: E0Z10_g10630 (A0A4Z0YHA5), E0Z10_g7518 (A0A4Z0YMG1)

Pathway: 7,8-dihydroneopterin triphosphate biosynthesis (cofactor biosynthesis) in Xylaria hypoxylon.
